APLP2
Organism: Bos taurus

Receptors in cell-cell communication lists:
CNTN4: listed by ConnectomeDB2025; inferred from the human pair; PMID 34958801
CNTN5: listed by ConnectomeDB2025; inferred from the human pair; PMID 34958801